XMP biosynthesis via de novo pathway in Sulfitobacter guttiformis

Class: Purine metabolism. Proteins placed by automatic annotation (unreviewed entries).

Sub-pathway: XMP from IMP
Step 1 of 1: IMP dehydrogenase (EC 1.1.1.205). Genes: guaB (C8N30_0007, A0A420DMK3)
  IMP + NAD(+) + H2O = XMP + NADH + H(+) [RHEA:11708]
